One subsystem of AGORA2 Lactobacillus crispatus FB077 07, a genome-scale metabolic model of Lactobacillus crispatus FB077 07, version 2.01: 3 reactions and 4 genes.
Reactions are grouped by the subsystem they have in other AGORA2 strains.

- D-Glutamate ⇌ L-glutamate in the cytoplasm. glutamate racemase (EC 5.1.1.3), encoded by 883092.3.373.peg.
- ATP + L-glutamate + proton ⇌ ADP + L-Glutamyl 1-phosphate in the cytoplasm. ATP:L-glutamate 1-phosphotransferase, encoded by E6A57_RS03600 or HMPREF9249_RS05650.
- ATP + L-glutamate + Ammonium → ADP + L-glutamine + proton + hydrogenphosphate in the cytoplasm. Glutamine Synthetase (EC 6.3.1.2), encoded by 883092.3.666_18.peg.

Subsystem: Glutamate metabolism